Riboflavin biosynthesis in Ustilaginoidea virens

Class: Cofactor biosynthesis. Proteins placed by automatic annotation (unreviewed entries).

Sub-pathway: 2-hydroxy-3-oxobutyl phosphate from D-ribulose 5-phosphate
Step 1 of 1: 3,4-dihydroxy-2-butanone-4-phosphate synthase (EC 4.1.99.12). Genes: UV8b_00497 (A0A063BU36)
  D-ribulose 5-phosphate = (2S)-2-hydroxy-3-oxobutyl phosphate + formate + H(+) [RHEA:18457]

Sub-pathway: riboflavin from 2-hydroxy-3-oxobutyl phosphate and 5-amino-6-(D-ribitylamino)uracil
Step 1 of 2: 6,7-dimethyl-8-ribityllumazine synthase (EC 2.5.1.78). Genes: UV8b_02398 (A0A063BXU3)
  (2S)-2-hydroxy-3-oxobutyl phosphate + 5-amino-6-(D-ribitylamino)uracil = 6,7-dimethyl-8-(1-D-ribityl)lumazine + phosphate + 2 H2O + H(+) [RHEA:26152]
